A KEGG organism pathway
Organism: Pteronotus mesoamericanus (Parnell's mustached bat) (Eukaryotes > Animals > Mammals > Chiroptera)
Derived from the reference map by orthology, which does not show that the pathway is active here.

[Interactions and regulation (reference wiring, genes placed by orthology)]
* IL6 activates IL6R.
* IL6R indirectly activates STAT3.
* STAT3 induces expression of HIF1A.
* IFNG activates IFNGR1/IFNGR2.
* IFNGR1/IFNGR2 indirectly activates RELA/NFKB1.
* RELA/NFKB1 induces expression of HIF1A.
* INS/EGF/IGF1 activates INSR group (INSR, EGFR, IGF1R, ERBB2).
* INSR group indirectly activates MAP2K1/MAP2K2 and PIK3CD group (PIK3CD, PIK3CA, PIK3CB, PIK3R3, PIK3R1, PIK3R2).
* MAP2K1/MAP2K2 activates MAPK3/MAPK1.
* MAPK3/MAPK1 activates MKNK1/MKNK2.
* MAPK3/MAPK1 inhibits EIF4EBP1.
* MKNK1/MKNK2 activates EIF4E1B/EIF4E2/EIF4E.
* EIF4EBP1 inhibits EIF4E1B/EIF4E2/EIF4E.
* PIK3CD group activates AKT1/AKT3/AKT2.
* AKT1/AKT3/AKT2 indirectly activates MTOR.
* MTOR activates RPS6KB2/RPS6KB1.
* MTOR inhibits EIF4EBP1.
* RPS6KB2/RPS6KB1 activates RPS6.
* Lipopolysaccharide activates TLR4.
* TLR4 indirectly activates RELA/NFKB1.
* The complex of VHL + RBX1 + ELOB + ELOC inhibits HIF1A by ubiquitination.
* Nitric oxide inhibits EGLN1/EGLN3/EGLN2.
* EGLN1/EGLN3/EGLN2 activates HIF1A.
* Oxygen activates EGLN1/EGLN3/EGLN2.
* Fe2+ activates EGLN1/EGLN3/EGLN2.
* The complex of ARNT/129076825 [ARNT] + EP300/CREBBP + HIF1A induces expression of TIMP1, LTBR, EPO, 129088078 [TF]/129088079 [TF], TFRC, VEGFA, FLT1/129071112 [FLT1], EGF, SERPINE1, ANGPT1/ANGPT2/ANGPT4, TEK, EDN1, NOS2, NOS3, HMOX1, NPPA, SLC2A1, PDK1, HK3 group (HK3, HKDC1, HK1, HK2), PFKL/PFKM/PFKP, GAPDH/129076040 [GAPDH]/129087985 [GAPDH], ALDOC/ALDOA/ALDOB, PGK1 group (PGK1, PGK2, 129081790 [PGK], 129085293 [PGK]), PFKFB3, LDHAL6A group (LDHAL6A, LDHB, 129061865 [LDH], 129064564 [LDH], 129067871 [LDH], 129072809 [LDH], 129080520 [LDH], 129080760 [LDH], 129081792 [LDH]), BCL2, CDKN1A/CDKN1B and ENO3 group (ENO3, ENO1, ENO2, 129076154 [ENO1_2_3], 129085057 [ENO1_2_3]).
* Ascorbate activates EGLN1/EGLN3/EGLN2.
* 2-Oxoglutarate activates EGLN1/EGLN3/EGLN2.
* CYBB activates Superoxide.
* Superoxide activates PLCG1/PLCG2.
* PLCG1/PLCG2 activates Diacylglycerol and D-myo-Inositol 1,4,5-trisphosphate.
* Diacylglycerol activates PRKCA/PRKCB/PRKCG.
* PRKCA/PRKCB/PRKCG activates MTOR.
* PRKCA/PRKCB/PRKCG inhibits EGLN1/EGLN3/EGLN2.
* Calcium cation activates CAMK2D group (CAMK2D, CAMK2A, CAMK2B, CAMK2G).
* CAMK2D group activates EP300/CREBBP.
* PDK1 inhibits PDHA1/PDHA2/PDHB by phosphorylation.

[Genes]
* IGF1R (129061268): insulin-like growth factor 1 receptor isoform X1 [K05087; EC 2.7.10.1]
* PDK1 (129061861): pyruvate dehydrogenase (acetyl-transferring) kinase isozyme 1, mitochondrial isoform X1 [K12077; EC 2.7.11.2]
* 129061865: L-lactate dehydrogenase B chain-like [K00016; EC 1.1.1.27]
* IL6R (129062297): interleukin-6 receptor subunit alpha [K05055]
* CAMK2D (129062638): calcium/calmodulin-dependent protein kinase type II subunit delta isoform X1 [K04515; EC 2.7.11.17]
* IL6 (129063428): interleukin-6 [K05405]
* MAP2K1 (129064157): dual specificity mitogen-activated protein kinase kinase 1 [K04368; EC 2.7.12.2]
* 129064564: L-lactate dehydrogenase A chain-like [K00016; EC 1.1.1.27]
* EIF4EBP1 (129064817): eukaryotic translation initiation factor 4E-binding protein 1 [K07205]
* ANGPT2 (129064909): angiopoietin-2 [K05466]
* INSR (129064990): insulin receptor isoform X1 [K04527; EC 2.7.10.1]
* TIMP1 (129065227): metalloproteinase inhibitor 1 [K16451]
* CYBB (129065274): NADPH oxidase 2 [K21421; EC 1.-.-.-]
* PGK1 (129065400): phosphoglycerate kinase 1 [K00927; EC 2.7.2.3]
* EPAS1 (129065746): endothelial PAS domain-containing protein 1 [K09095]
* HIF1A (129065977): hypoxia-inducible factor 1-alpha [K08268]
* AKT1 (129066231): RAC-alpha serine/threonine-protein kinase [K04456; EC 2.7.11.1]
* HK3 (129066336): hexokinase-3 [K00844; EC 2.7.1.1]
* EIF4E1B (129066453): eukaryotic translation initiation factor 4E type 1B [K03259]
* CAMK2A (129066548): calcium/calmodulin-dependent protein kinase type II subunit alpha isoform X1 [K04515; EC 2.7.11.17]
* PGK2 (129067076): phosphoglycerate kinase 2 [K00927; EC 2.7.2.3]
* CDKN1A (129067419): cyclin-dependent kinase inhibitor 1 [K06625]
* VEGFA (129067485): vascular endothelial growth factor A [K05448]
* IFNGR1 (129067802): interferon gamma receptor 1 isoform X1 [K05132]
* 129067871: L-lactate dehydrogenase A-like 6A isoform X1 [K00016; EC 1.1.1.27]
* INS (129068502): insulin [K04526]
* RPS6KB2 (129068535): ribosomal protein S6 kinase beta-2 isoform X1 [K04688; EC 2.7.11.1]
* RELA (129068571): transcription factor p65 [K04735]
* EGFR (129068919): epidermal growth factor receptor isoform X1 [K04361; EC 2.7.10.1]
* CAMK2B (129068934): calcium/calmodulin-dependent protein kinase type II subunit beta isoform X1 [K04515; EC 2.7.11.17]
* EIF4E2 (129068998): eukaryotic translation initiation factor 4E type 2 isoform X1 [K03259]
* SLC2A1 (129069366): solute carrier family 2, facilitated glucose transporter member 1 isoform X1 [K07299]
* PIK3R3 (129069407): phosphatidylinositol 3-kinase regulatory subunit gamma isoform X1 [K02649]
* MKNK1 (129069418): MAP kinase-interacting serine/threonine-protein kinase 1 isoform X1 [K04372; EC 2.7.11.1]
* HKDC1 (129069782): hexokinase HKDC1 [K00844; EC 2.7.1.1]
* CAMK2G (129069869): calcium/calmodulin-dependent protein kinase type II subunit gamma isoform X1 [K04515; EC 2.7.11.17]
* HK1 (129069925): hexokinase-1 isoform X1 [K00844; EC 2.7.1.1]
* ALDOC (129070142): fructose-bisphosphate aldolase C [K01623; EC 4.1.2.13]
* PRKCA (129070225): protein kinase C alpha type [K02677; EC 2.7.11.13]
* NOS2 (129070278): nitric oxide synthase, inducible isoform X1 [K13241; EC 1.14.13.39]
* ANGPT4 (129070500): angiopoietin-4 [K05467]
* PLCG1 (129070698): 1-phosphatidylinositol 4,5-bisphosphate phosphodiesterase gamma-1 [K01116; EC 3.1.4.11]
* 129071112: FMS-like tyrosine kinase 1 [K05096; EC 2.7.10.1]
* HMOX1 (129071260): heme oxygenase 1 [K00510; EC 1.14.14.18]
* IGF1 (129071377): insulin-like growth factor I isoform X1 [K05459]
* LTBR (129071421): tumor necrosis factor receptor superfamily member 3 [K03159]
* GAPDH (129071426): glyceraldehyde-3-phosphate dehydrogenase [K00134; EC 1.2.1.12]
* RPS6KB1 (129071563): ribosomal protein S6 kinase beta-1 isoform X1 [K04688; EC 2.7.11.1]
* TFRC (129071803): transferrin receptor protein 1 [K06503]
* ENO3 (129072349): beta-enolase isoform X1 [K01689; EC 4.2.1.11]
* IFNGR2 (129072512): interferon gamma receptor 2 [K05133]
* 129072809: L-lactate dehydrogenase A chain-like [K00016; EC 1.1.1.27]
* PFKL (129072815): ATP-dependent 6-phosphofructokinase, liver type [K00850; EC 2.7.1.11]
* AKT3 (129073033): RAC-gamma serine/threonine-protein kinase [K04456; EC 2.7.11.1]
* EGLN1 (129073065): egl nine homolog 1 isoform X1 [K09592; EC 1.14.11.29]
* FLT1 (129073492): vascular endothelial growth factor receptor 1 [K05096; EC 2.7.10.1]
* EGLN3 (129074196): prolyl hydroxylase EGLN3 isoform X1 [K09592; EC 1.14.11.29]
* PIK3R1 (129074590): phosphatidylinositol 3-kinase regulatory subunit alpha isoform X1 [K02649]
* PIK3R2 (129074969): phosphatidylinositol 3-kinase regulatory subunit beta [K02649]
* PLCG2 (129075160): 1-phosphatidylinositol 4,5-bisphosphate phosphodiesterase gamma-2 [K05859; EC 3.1.4.11]
* NPPA (129075595): natriuretic peptides A [K12334]
* MTOR (129075656): serine/threonine-protein kinase mTOR [K07203; EC 2.7.11.1]
* PIK3CD (129075675): phosphatidylinositol 4,5-bisphosphate 3-kinase catalytic subunit delta isoform isoform X1 [K00922; EC 2.7.1.153]
* ENO1 (129075683): alpha-enolase [K01689; EC 4.2.1.11]
* 129076040: glyceraldehyde-3-phosphate dehydrogenase-like [K00134; EC 1.2.1.12]
* IFNG (129076046): interferon gamma [K04687]
* 129076154: LOW QUALITY PROTEIN: alpha-enolase-like [K01689; EC 4.2.1.11]
* PIK3CA (129076577): phosphatidylinositol 4,5-bisphosphate 3-kinase catalytic subunit alpha isoform [K00922; EC 2.7.1.153]
* EGLN2 (129076631): prolyl hydroxylase EGLN2 [K09592; EC 1.14.11.29]
* AKT2 (129076641): RAC-beta serine/threonine-protein kinase [K04456; EC 2.7.11.1]
* PRKCB (129076731): protein kinase C beta type isoform X1 [K19662; EC 2.7.11.13]
* ARNT (129076824): aryl hydrocarbon receptor nuclear translocator isoform X1 [K09097]
* 129076825: aryl hydrocarbon receptor nuclear translocator [K09097]
* PDHA1 (129076931): pyruvate dehydrogenase E1 component subunit alpha, somatic form, mitochondrial [K00161; EC 1.2.4.1]
* CUL2 (129077769): cullin-2 [K03870]
* RBX1 (129077850): E3 ubiquitin-protein ligase RBX1 [K03868; EC 2.3.2.32]
* EP300 (129077851): histone acetyltransferase p300 [K04498; EC 2.3.1.48]
* ALDOA (129078065): fructose-bisphosphate aldolase A [K01623; EC 4.1.2.13]
* MAPK3 (129078069): mitogen-activated protein kinase 3 [K04371; EC 2.7.11.24]
* MAP2K2 (129078155): dual specificity mitogen-activated protein kinase kinase 2 [K04369; EC 2.7.12.2]
* RPS6 (129078347): 40S ribosomal protein S6 [K02991]
* BCL2 (129078764): apoptosis regulator Bcl-2 isoform X1 [K02161]
* TLR4 (129079317): toll-like receptor 4 [K10160]
* ALDOB (129079382): fructose-bisphosphate aldolase B [K01623; EC 4.1.2.13]
* 129080520: L-lactate dehydrogenase A chain isoform X1 [K00016; EC 1.1.1.27]
* LDHAL6A (129080681): LOW QUALITY PROTEIN: L-lactate dehydrogenase A-like 6A [K00016; EC 1.1.1.27]
* 129080760: L-lactate dehydrogenase C chain isoform X1 [K00016; EC 1.1.1.27]
* MKNK2 (129081462): MAP kinase-interacting serine/threonine-protein kinase 2 [K04372; EC 2.7.11.1]
* PRKCG (129081586): protein kinase C gamma type isoform X1 [K19663; EC 2.7.11.13]
* 129081790: LOW QUALITY PROTEIN: phosphoglycerate kinase 1-like [K00927; EC 2.7.2.3]
* 129081792: LOW QUALITY PROTEIN: L-lactate dehydrogenase A chain-like [K00016; EC 1.1.1.27]
* TEK (129082381): angiopoietin-1 receptor isoform X1 [K05121; EC 2.7.10.1]
* SERPINE1 (129083449): plasminogen activator inhibitor 1 [K03982]
* EPO (129083454): erythropoietin [K05437]
* ELOB (129083622): elongin-B isoform X1 [K03873]
* CREBBP (129083641): CREB-binding protein isoform X1 [K04498; EC 2.3.1.48]
* ANGPT1 (129084274): angiopoietin-1 isoform X1 [K05465]
* PFKM (129084889): ATP-dependent 6-phosphofructokinase, muscle type [K00850; EC 2.7.1.11]
* LDHB (129084983): L-lactate dehydrogenase B chain [K00016; EC 1.1.1.27]
* CDKN1B (129085013): cyclin-dependent kinase inhibitor 1B [K06624]
* ENO2 (129085052): gamma-enolase [K01689; EC 4.2.1.11]
* 129085057: gamma-enolase [K01689; EC 4.2.1.11]
* PDHA2 (129085187): pyruvate dehydrogenase E1 component subunit alpha, testis-specific form, mitochondrial isoform X1 [K00161; EC 1.2.4.1]
* PFKP (129085272): ATP-dependent 6-phosphofructokinase, platelet type isoform X1 [K00850; EC 2.7.1.11]
* EGF (129085287): pro-epidermal growth factor isoform X1 [K04357]
* 129085293: LOW QUALITY PROTEIN: phosphoglycerate kinase 1-like [K00927; EC 2.7.2.3]
* NFKB1 (129085322): nuclear factor NF-kappa-B p105 subunit isoform X1 [K02580]
* EIF4E (129085338): eukaryotic translation initiation factor 4E [K03259]
* EDN1 (129085662): endothelin-1 [K16366]
* MAPK1 (129086248): mitogen-activated protein kinase 1 [K04371; EC 2.7.11.24]
* NOS3 (129086753): nitric oxide synthase, endothelial [K13242; EC 1.14.13.39]
* HK2 (129086805): hexokinase-2 [K00844; EC 2.7.1.1]
* STAT3 (129086937): signal transducer and activator of transcription 3 isoform X1 [K04692]
* ERBB2 (129087036): receptor tyrosine-protein kinase erbB-2 [K05083; EC 2.7.10.1]
* PFKFB3 (129087177): 6-phosphofructo-2-kinase/fructose-2, 6-bisphosphatase 3 isoform X1 [K01103; EC 2.7.1.105, 3.1.3.46]
* PDHB (129087923): pyruvate dehydrogenase E1 component subunit beta, mitochondrial [K00162; EC 1.2.4.1]
* 129087985: glyceraldehyde-3-phosphate dehydrogenase-like [K00134; EC 1.2.1.12]
* 129088078: inhibitor of carbonic anhydrase-like [K14736]
* 129088079: LOW QUALITY PROTEIN: serotransferrin-like [K14736]
* PIK3CB (129088291): phosphatidylinositol 4,5-bisphosphate 3-kinase catalytic subunit beta isoform [K00922; EC 2.7.1.153]
* VHL (129088403): von Hippel-Lindau disease tumor suppressor [K03871]
* ELOC (129088441): elongin-C [K03872]

[Compounds on the reference map, across all species]
ATP; Oxygen; Pyruvate; Acetyl-CoA; 2-Oxoglutarate; D-Glucose; Ascorbate; Calcium cation; Diacylglycerol; (S)-Lactate; Lipopolysaccharide; Nitric oxide; Superoxide; D-myo-Inositol 1,4,5-trisphosphate; Fe2+

The pathway described above: HIF-1 signaling pathway - Pteronotus mesoamericanus (Parnell's mustached bat)
KEGG pathway ppam04066
Class: Environmental Information Processing > Signal transduction

Hypoxia-inducible factor 1 (HIF-1) is a transcription factor that functions as a master regulator of oxygen homeostasis. It consists of two subunits: an inducibly-expressed HIF-1alpha subunit and a constitutively-expressed HIF-1beta subunit. Under normoxia, HIF-1 alpha undergoes hydroxylation at specific prolyl residues which leads to an immediate ubiquitination and subsequent proteasomal degradation of the subunit. In contrast, under hypoxia, HIF-1 alpha subunit becomes stable and interacts with coactivators such as p300/CBP to modulate its transcriptional activity. Eventually, HIF-1 acts as a master regulator of numerous hypoxia-inducible genes under hypoxic conditions. The target genes of HIF-1 encode proteins that increase O2 delivery and mediate adaptive responses to O2 deprivation. Despite its name, HIF-1 is induced not only in response to reduced oxygen availability but also by other stimulants, such as nitric oxide, or various growth factors.

[Related pathways]
* Citrate cycle (TCA cycle); MAPK signaling pathway; Calcium signaling pathway; Ubiquitin mediated proteolysis; mTOR signaling pathway; PI3K-Akt signaling pathway; VEGF signaling pathway
